L-valine biosynthesis in Pylaiella littoralis
Subsystem of 16bestgem Pylaiella littoralis, a genome-scale metabolic model of Pylaiella littoralis. It holds 4 reactions and 7 genes.

1. (S)-2-acetolactate pyruvate-lyase (carboxylating) (ACETOLACTSYN-RXN)
   H+ + 2 pyruvate → CO2 + (S)-2-acetolactate  (cytosol)
   Genes: P_littoralis_Contig172_2_1

2. (R)-2,3-Dihydroxy-3-methylbutanoate:NADP+ oxidoreductase (isomerizing) (ACETOLACTREDUCTOISOM-RXN)
   (S)-2-acetolactate + NADPH + H+ → (2R)-2,3-dihydroxy-3-methylbutanoate + NADP+  (cytosol)
   Genes: (P_littoralis_Contig74_66_4) or (P_littoralis_Contig18_91_2)

3. (R)-2,3-Dihydroxy-3-methylbutanoate hydro-lyase (DIHYDROXYISOVALDEHYDRAT-RXN)
   (2R)-2,3-dihydroxy-3-methylbutanoate → 3-methyl-2-oxobutanoate + H2O  (cytosol)
   Genes: P_littoralis_Contig70_107_1

4. L-Valine:2-oxoglutarate aminotransferase (BRANCHED-CHAINAMINOTRANSFERVAL-RXN)
   2-oxoglutarate + L-valine ⇌ L-glutamate + 3-methyl-2-oxobutanoate  (cytosol)
   Genes: (P_littoralis_Contig91_174_1) or (P_littoralis_Contig91_155_1) or (P_littoralis_Contig229_67_2)

Genes: P_littoralis_Contig74_66_4, P_littoralis_Contig18_91_2, P_littoralis_Contig172_2_1, P_littoralis_Contig91_174_1, P_littoralis_Contig91_155_1, P_littoralis_Contig229_67_2, P_littoralis_Contig70_107_1